L-arabinose degradation via L-ribulose in Lacibacter cauensis

Class: Carbohydrate degradation. Proteins placed by automatic annotation (unreviewed entries).

Sub-pathway: D-xylulose 5-phosphate from L-arabinose (bacterial route)
Step 1 of 3: L-arabinose isomerase (EC 5.3.1.4). Genes: araA (IQ13_3283, A0A562SI47)
  beta-L-arabinopyranose = L-ribulose [RHEA:14821]
Step 2 of 3: ribulokinase (EC 2.7.1.16). Genes: araB (IQ13_3285, A0A562SIM5)
  L-ribulose + ATP = L-ribulose 5-phosphate + ADP + H(+) [RHEA:22072]
  D-ribulose + ATP = D-ribulose 5-phosphate + ADP + H(+) [RHEA:17601]
